Organism: Litchfieldella anticariensis FP35 = DSM 16096. Proteins placed by automatic annotation (unreviewed entries).

Member: 3-deoxy-8-phosphooctulonate synthase (EC 2.5.1.55). Genes: kdsA (L861_23770, S2KL20)
  D-arabinose 5-phosphate + phosphoenolpyruvate + H2O = 3-deoxy-alpha-D-manno-2-octulosonate-8-phosphate + phosphate [RHEA:14053]
Member: Kdo2-lipid IVA acyltransferase (EC 2.3.1.241). Genes: lpxL (L861_11560, S2KGX9)
  an alpha-Kdo-(2->4)-alpha-Kdo-(2->6)-lipid IVA + a fatty acyl-[ACP] = an alpha-Kdo-(2->4)-alpha-Kdo-(2->6)-(acyl)-lipid IVA + holo-[ACP] [RHEA:69396]

Pathway: lipopolysaccharide biosynthesis (bacterial outer membrane biogenesis) in Litchfieldella anticariensis FP35 = DSM 16096.
